Aminoacyl-tRNA biosynthesis - Vibrio gazogenes
KEGG pathway vga00970
Organism: Vibrio gazogenes (Prokaryotes > Bacteria > other Gammaproteobacteria > Vibrio)
Genes are placed on KEGG's reference pathway by orthology. The organism may not use every step.
Class: Genetic Information Processing > Translation

## Reactions
L-Tyrosine => L-Tyrosyl-tRNA(Tyr). ATP + L-Tyrosine + tRNA(Tyr) <=> AMP + Diphosphate + L-Tyrosyl-tRNA(Tyr) (R02918, EC 6.1.1.1). Catalysed by tyrosyl-tRNA synthetase: BSQ33_03090, BSQ33_11775.
L-Alanine => L-Alanyl-tRNA. ATP + L-Alanine + tRNA(Ala) <=> AMP + Diphosphate + L-Alanyl-tRNA (R03038, EC 6.1.1.7). Catalysed by alanyl-tRNA synthetase: BSQ33_05545.
L-Arginine => L-Arginyl-tRNA(Arg). ATP + L-Arginine + tRNA(Arg) <=> AMP + Diphosphate + L-Arginyl-tRNA(Arg) (R03646, EC 6.1.1.19). Catalysed by arginyl-tRNA synthetase: BSQ33_03855.
L-Asparagine => L-Asparaginyl-tRNA(Asn). ATP + L-Asparagine + tRNA(Asn) <=> AMP + Diphosphate + L-Asparaginyl-tRNA(Asn) (R03648, EC 6.1.1.22). Catalysed by asparaginyl-tRNA synthetase: BSQ33_01925.
L-Cysteine => L-Cysteinyl-tRNA(Cys). ATP + L-Cysteine + tRNA(Cys) <=> AMP + Diphosphate + L-Cysteinyl-tRNA(Cys) (R03650, EC 6.1.1.16). Catalysed by cysteinyl-tRNA synthetase: BSQ33_15140.
L-Glutamine => Glutaminyl-tRNA. ATP + L-Glutamine + tRNA(Gln) <=> AMP + Diphosphate + Glutaminyl-tRNA (R03652, EC 6.1.1.18). Catalysed by glutaminyl-tRNA synthetase: BSQ33_13800.
Glycine => Glycyl-tRNA(Gly). ATP + Glycine + tRNA(Gly) <=> AMP + Diphosphate + Glycyl-tRNA(Gly) (R03654, EC 6.1.1.14). Catalysed by glycyl-tRNA synthetase alpha chain: BSQ33_09015; glycyl-tRNA synthetase beta chain: BSQ33_09010.
L-Histidine => L-Histidyl-tRNA(His). ATP + L-Histidine + tRNA(His) <=> AMP + Diphosphate + L-Histidyl-tRNA(His) (R03655, EC 6.1.1.21). Catalysed by histidyl-tRNA synthetase: BSQ33_12630.
L-Isoleucine => L-Isoleucyl-tRNA(Ile). ATP + L-Isoleucine + tRNA(Ile) <=> AMP + Diphosphate + L-Isoleucyl-tRNA(Ile) (R03656, EC 6.1.1.5). Catalysed by isoleucyl-tRNA synthetase: BSQ33_12150.
L-Leucine => L-Leucyl-tRNA. ATP + L-Leucine + tRNA(Leu) <=> AMP + Diphosphate + L-Leucyl-tRNA (R03657, EC 6.1.1.4). Catalysed by leucyl-tRNA synthetase: BSQ33_13640.
L-Lysine => L-Lysyl-tRNA. ATP + L-Lysine + tRNA(Lys) <=> AMP + Diphosphate + L-Lysyl-tRNA (R03658, EC 6.1.1.6). Catalysed by lysyl-tRNA synthetase, class II: BSQ33_12070.
L-Methionine => L-Methionyl-tRNA. ATP + L-Methionine + tRNA(Met) <=> AMP + Diphosphate + L-Methionyl-tRNA (R03659, EC 6.1.1.10). Catalysed by methionyl-tRNA synthetase: metG (BSQ33_13990).
L-Methionyl-tRNA + 10-Formyltetrahydrofolate <=> Tetrahydrofolate + N-Formylmethionyl-tRNA (R03940, EC 2.1.2.9). Catalysed by methionyl-tRNA formyltransferase: BSQ33_09135.
L-Phenylalanine => L-Phenylalanyl-tRNA(Phe). ATP + L-Phenylalanine + tRNA(Phe) <=> AMP + Diphosphate + L-Phenylalanyl-tRNA(Phe) (R03660, EC 6.1.1.20). Catalysed by phenylalanyl-tRNA synthetase alpha chain: BSQ33_02400; phenylalanyl-tRNA synthetase beta chain: BSQ33_02395.
L-Proline => L-Prolyl-tRNA(Pro). ATP + L-Proline + tRNA(Pro) <=> AMP + Diphosphate + L-Prolyl-tRNA(Pro) (R03661, EC 6.1.1.15). Catalysed by prolyl-tRNA synthetase: BSQ33_13385.
L-Serine => L-Seryl-tRNA(Ser). ATP + L-Serine + tRNA(Ser) <=> AMP + Diphosphate + L-Seryl-tRNA(Ser) (R03662, EC 6.1.1.11). Catalysed by seryl-tRNA synthetase: BSQ33_02820.
L-Threonine => L-Threonyl-tRNA(Thr). ATP + L-Threonine + tRNA(Thr) <=> AMP + Diphosphate + L-Threonyl-tRNA(Thr) (R03663, EC 6.1.1.3). Catalysed by threonyl-tRNA synthetase: BSQ33_17630, BSQ33_19135.
L-Tryptophan => L-Tryptophanyl-tRNA(Trp). ATP + L-Tryptophan + tRNA(Trp) <=> AMP + Diphosphate + L-Tryptophanyl-tRNA(Trp) (R03664, EC 6.1.1.2). Catalysed by tryptophanyl-tRNA synthetase: BSQ33_10375.
L-Valine => L-Valyl-tRNA(Val). ATP + L-Valine + tRNA(Val) <=> AMP + Diphosphate + L-Valyl-tRNA(Val) (R03665, EC 6.1.1.9). Catalysed by valyl-tRNA synthetase: BSQ33_11060.
L-Aspartate => L-Aspartyl-tRNA(Asp). tRNA(Asp) + L-Aspartate + ATP <=> L-Aspartyl-tRNA(Asp) + Diphosphate + AMP (R05577, EC 6.1.1.12). Catalysed by aspartyl-tRNA synthetase: BSQ33_02465.
L-Glutamate => L-Glutamyl-tRNA(Glu). tRNA(Glu) + L-Glutamate + ATP <=> L-Glutamyl-tRNA(Glu) + Diphosphate + AMP (R05578, EC 6.1.1.17). Catalysed by glutamyl-tRNA synthetase: BSQ33_04580.
L-Serine => L-Seryl-tRNA(Sec). ATP + L-Serine + tRNA(Sec) <=> AMP + Diphosphate + L-Seryl-tRNA(Sec) (R08218, EC 6.1.1.11). Catalysed by seryl-tRNA synthetase: BSQ33_02820.

## Other genes on the map
BSQ33_06895: tRNA-Ala [K14218]
BSQ33_07740: tRNA-Ala [K14218]
BSQ33_12300: tRNA-Ala [K14218]
BSQ33_07720: tRNA-Ala [K14218]
BSQ33_05505: tRNA-Arg [K14219]
BSQ33_14625: tRNA-Arg [K14219]
BSQ33_09260: tRNA-Arg [K14219]
BSQ33_04540: tRNA-Arg [K14219]
BSQ33_05510: tRNA-Arg [K14219]
BSQ33_05515: tRNA-Arg [K14219]
BSQ33_05525: tRNA-Arg [K14219]
BSQ33_06405: tRNA-Asn [K14220]
BSQ33_06435: tRNA-Asn [K14220]
BSQ33_06445: tRNA-Asn [K14220]
BSQ33_13925: tRNA-Asn [K14220]
BSQ33_06850: tRNA-Asp [K14221]
BSQ33_07705: tRNA-Asp [K14221]
BSQ33_08680: tRNA-Asp [K14221]
BSQ33_12315: tRNA-Asp [K14221]
BSQ33_02445: tRNA-Cys [K14222]
BSQ33_16755: tRNA-Cys [K14222]
BSQ33_04365: tRNA-Gln [K14223]
BSQ33_04380: tRNA-Gln [K14223]
BSQ33_04390: tRNA-Gln [K14223]
BSQ33_04410: tRNA-Gln [K14223]
BSQ33_06875: tRNA-Glu [K14224]
BSQ33_08705: tRNA-Glu [K14224]
BSQ33_09200: tRNA-Glu [K14224]
BSQ33_11125: tRNA-Glu [K14224]
BSQ33_02440: tRNA-Gly [K14225]
BSQ33_07300: tRNA-Gly [K14225]
BSQ33_17260: tRNA-Gly [K14225]
BSQ33_17345: tRNA-Gly [K14225]
BSQ33_02405: tRNA-Gly [K14225]
BSQ33_07155: tRNA-Gly [K14225]
BSQ33_07165: tRNA-Gly [K14225]
BSQ33_07175: tRNA-Gly [K14225]
BSQ33_09265: tRNA-His [K14226]
BSQ33_09275: tRNA-His [K14226]
BSQ33_06900: tRNA-Ile [K14227]
BSQ33_07745: tRNA-Ile [K14227]
BSQ33_12295: tRNA-Ile [K14227]
BSQ33_11825: tRNA-Leu [K14228]
BSQ33_02410: tRNA-Leu [K14228]
BSQ33_04360: tRNA-Leu [K14228]
BSQ33_04385: tRNA-Leu [K14228]
BSQ33_04395: tRNA-Leu [K14228]
BSQ33_04415: tRNA-Leu [K14228]
BSQ33_16750: tRNA-Leu [K14228]
BSQ33_11090: tRNA-Leu [K14228]
BSQ33_04375: tRNA-Leu [K14228]
BSQ33_04405: tRNA-Leu [K14228]
BSQ33_06870: tRNA-Lys [K14229]
BSQ33_08700: tRNA-Lys [K14229]
BSQ33_11130: tRNA-Lys [K14229]
BSQ33_04355: tRNA-Met [K14230]
BSQ33_11830: tRNA-Met [K14230]
BSQ33_04370: tRNA-Met [K14230]
BSQ33_04400: tRNA-Met [K14230]
BSQ33_05775: tRNA-Met [K14230]
BSQ33_07160: tRNA-Met [K14230]
BSQ33_07170: tRNA-Met [K14230]
BSQ33_06390: tRNA-Phe [K14231]
BSQ33_06400: tRNA-Phe [K14231]
BSQ33_06425: tRNA-Phe [K14231]
BSQ33_04595: tRNA-Pro [K14232]
BSQ33_14120: tRNA-Pro [K14232]
BSQ33_09270: tRNA-Pro [K14232]
BSQ33_09280: tRNA-Pro [K14232]
BSQ33_15230: tRNA-Ser [K14233]
BSQ33_09215: tRNA-Ser [K14233]
BSQ33_14115: tRNA-Ser [K14233]
BSQ33_05520: tRNA-Ser [K14233]
BSQ33_05530: tRNA-Ser [K14233]
BSQ33_06430: tRNA-Thr [K14234]
BSQ33_07295: tRNA-Thr [K14234]
BSQ33_11150: tRNA-Thr [K14234]
BSQ33_06395: tRNA-Thr [K14234]
BSQ33_06440: tRNA-Thr [K14234]
BSQ33_07310: tRNA-Thr [K14234]
BSQ33_12320: tRNA-Trp [K14235]
BSQ33_07305: tRNA-Tyr [K14236]
BSQ33_13555: tRNA-Tyr [K14236]
BSQ33_13560: tRNA-Tyr [K14236]
BSQ33_02125: tRNA-Val [K14237]
BSQ33_02115: tRNA-Val [K14237]
BSQ33_02120: tRNA-Val [K14237]
BSQ33_06865: tRNA-Val [K14237]
BSQ33_08695: tRNA-Val [K14237]
BSQ33_11135: tRNA-Val [K14237]
